Pathway: ABC transporters - Tunicatimonas pelagia
KEGG pathway tpel02010
Organism: Tunicatimonas pelagia (Prokaryotes > Bacteria > Bacteroidota > Tunicatimonas)
Derived from the reference map by orthology, which does not show that the pathway is active here.
Class: Environmental Information Processing > Membrane transport

The ATP-binding cassette (ABC) transporters form one of the largest known protein families, and are widespread in bacteria, archaea, and eukaryotes. They couple ATP hydrolysis to active transport of a wide variety of substrates such as ions, sugars, lipids, sterols, peptides, proteins, and drugs. The structure of a prokaryotic ABC transporter usually consists of three components; typically two integral membrane proteins each having six transmembrane segments, two peripheral proteins that bind and hydrolyze ATP, and a periplasmic (or lipoprotein) substrate-binding protein. Many of the genes for the three components form operons as in fact observed in many bacterial and archaeal genomes. On the other hand, in a typical eukaryotic ABC transporter, the membrane spanning protein and the ATP-binding protein are fused, forming a multi-domain protein with the membrane-spanning domain (MSD) and the nucleotide-binding domain (NBD).

[Interactions and regulation (reference wiring, genes placed by orthology)]
  Lipopolysaccharide is linked to the complex of P0M28_05685 [wzt] group (P0M28_05685 [wzt], P0M28_09290 [wzt], P0M28_16920 [wzt], P0M28_22355 [wzt]) + P0M28_09295 [wzm] group (P0M28_09295 [wzm], P0M28_16925 [wzm], P0M28_22200 [wzm], P0M28_22350 [wzm]) (relation type not given).
  Molybdate is linked to the complex of P0M28_12405 [modF] + P0M28_25810 [modC] + modB + modA (relation type not given).
  Lipoprotein is linked to the complex of P0M28_05085 [lolD] + P0M28_12930 [lolC_E_F]/P0M28_17435 [lolC_E_F] (relation type not given).
  Lipopolysaccharide is linked to the complex of lptB/P0M28_07180 [lptB] + P0M28_17800 [lptG] + P0M28_03465 [lptF] (relation type not given).
  Ciprofloxacin/Norfloxacin/Moxifloxacin is linked to the complex of P0M28_08765 [fluoroquinolone transport system ATP-binding protein] + P0M28_08760 [fluoroquinolone transport system permease protein] + P0M28_08755 [fluoroquinolone transport system permease protein] (relation type not given).
  Heme is linked to the complex of P0M28_21010 [ccmA] + P0M28_17295 [ccmB] + ccsA (relation type not given).
  Betaine/Choline/L-Proline is linked to P0M28_26275 [opuA] (relation type not given).
  Phospholipid is linked to the complex of P0M28_20380 [mlaF] + P0M28_20375 [mlaE] + P0M28_11400 [mlaD] (relation type not given).
  AI-2/D-Ribose/D-Xylose is linked to the complex of P0M28_19610 [rbsA] + P0M28_19605 [rbsC] + P0M28_19595 [rbsB]/P0M28_19600 [rbsB] (relation type not given).

[Genes]
  modA (P0M28_25820): molybdate ABC transporter substrate-binding protein [K02020]
  modB (P0M28_25815): molybdate ABC transporter permease subunit [K02018]
  P0M28_25810: ABC transporter ATP-binding protein [K02017; EC 7.3.2.5]
  P0M28_12405: ATP-binding cassette domain-containing protein [K05776]
  P0M28_26275: ATP-binding cassette domain-containing protein [K05847; EC 7.6.2.9]
  P0M28_11400: MlaD family protein [K02067]
  P0M28_20375: ABC transporter permease [K02066]
  P0M28_20380: ATP-binding cassette domain-containing protein [K02065]
  P0M28_19595: substrate-binding domain-containing protein [K10439]
  P0M28_19600: substrate-binding domain-containing protein [K10439]
  P0M28_19605: ABC transporter permease [K10440]
  P0M28_19610: sugar ABC transporter ATP-binding protein [K10441; EC 7.5.2.7]
  P0M28_09295: ABC transporter permease [K09690]
  P0M28_16925: ABC transporter permease [K09690]
  P0M28_22200: ABC transporter permease [K09690]
  P0M28_22350: ABC transporter permease [K09690]
  P0M28_05685: polysaccharide ABC transporter ATP-binding protein [K09691; EC 7.5.2.14]
  P0M28_09290: ABC transporter ATP-binding protein [K09691; EC 7.5.2.14]
  P0M28_16920: ABC transporter ATP-binding protein [K09691; EC 7.5.2.14]
  P0M28_22355: ABC transporter ATP-binding protein [K09691; EC 7.5.2.14]
  P0M28_12930: ABC transporter permease [K09808]
  P0M28_17435: FtsX-like permease family protein [K09808]
  P0M28_05085: ABC transporter ATP-binding protein [K09810; EC 7.6.2.-]
  ccsA (P0M28_17275): cytochrome c biogenesis protein CcsA [K02195]
  P0M28_17295: heme exporter protein CcmB [K02194]
  P0M28_21010: ATP-binding cassette domain-containing protein [K02193; EC 7.6.2.5]
  P0M28_03465: LptF/LptG family permease [K07091]
  P0M28_17800: LptF/LptG family permease [K11720]
  lptB (P0M28_01555): LPS export ABC transporter ATP-binding protein [K06861; EC 7.5.2.5]
  P0M28_07180: ATP-binding cassette domain-containing protein [K06861; EC 7.5.2.5]
  P0M28_08755: hypothetical protein [K16905]
  P0M28_08760: hypothetical protein [K16906]
  P0M28_08765: ABC transporter ATP-binding protein [K16907; EC 7.6.2.-]
  P0M28_30665: ABC transporter permease subunit [K19341]
  P0M28_30670: ABC transporter ATP-binding protein [K19340]
  P0M28_01335: permease-like cell division protein FtsX [K09811]
  P0M28_25735: ATP-binding cassette domain-containing protein [K09812]
  P0M28_28470: ABC transporter ATP-binding protein [K14698; EC 7.-.-.-]
  P0M28_28475: ABC transporter ATP-binding protein [K14699; EC 7.-.-.-]
  P0M28_25975: ABC transporter ATP-binding protein [K11085; EC 7.5.2.6]
  P0M28_11370: ABC transporter ATP-binding protein [K18889]
  P0M28_17945: ABC transporter ATP-binding protein [K18890]
